Organism: Tripterygium wilfordii
Source: MapMan bin assignment (PLAZA 5.0)

Genes assigned to this bin (5):
TWI34G0533, TWI53G0874, TWI63G0529, TWI63G0781, TWI73G1170

MapMan bin: Carbohydrate metabolism > sucrose metabolism > biosynthesis > sucrose-phosphate synthase
Identifier: 3.1.2.7
Parent bin: Carbohydrate metabolism > sucrose metabolism > biosynthesis
